IMP biosynthesis via de novo pathway in Pyrobaculum calidifontis JCM 11548

Class: Purine metabolism. Proteins placed by automatic annotation (unreviewed entries).

Sub-pathway: 5-amino-1-(5-phospho-D-ribosyl)imidazole from N(2)-formyl-N(1)-(5-phospho-D-ribosyl)glycinamide
Step 1 of 2: phosphoribosylformylglycinamidine synthase (EC 6.3.5.3); glutaminase (EC 3.5.1.2). Genes: purQ (Pcal_1887, A3MXD6)
  N(2)-formyl-N(1)-(5-phospho-beta-D-ribosyl)glycinamide + L-glutamine + ATP + H2O = 2-formamido-N(1)-(5-O-phospho-beta-D-ribosyl)acetamidine + L-glutamate + ADP + phosphate + H(+) [RHEA:17129]
  L-glutamine + H2O = L-glutamate + NH4(+) [RHEA:15889]

Sub-pathway: 5-amino-1-(5-phospho-D-ribosyl)imidazole-4-carboxylate from 5-amino-1-(5-phospho-D-ribosyl)imidazole (N5-CAIR route)
Step 1 of 2: 5-(carboxyamino)imidazole ribonucleotide synthase (EC 6.3.4.18). Genes: purK (Pcal_1891, A3MXE0)
  5-amino-1-(5-phospho-beta-D-ribosyl)imidazole + hydrogencarbonate + ATP = 5-carboxyamino-1-(5-phospho-D-ribosyl)imidazole + ADP + phosphate + 2 H(+) [RHEA:19317]
Step 2 of 2: 5-(carboxyamino)imidazole ribonucleotide mutase (EC 5.4.99.18). Genes: purE (Pcal_1892, A3MXE1)
  5-carboxyamino-1-(5-phospho-D-ribosyl)imidazole + H(+) = 5-amino-1-(5-phospho-D-ribosyl)imidazole-4-carboxylate [RHEA:13193]

Sub-pathway: 5-amino-1-(5-phospho-D-ribosyl)imidazole-4-carboxamide from 5-amino-1-(5-phospho-D-ribosyl)imidazole-4-carboxylate
Step 2 of 2: adenylosuccinate lyase (EC 4.3.2.2). Genes: Pcal_0129 (A3MSF0)
  (2S)-2-[5-amino-1-(5-phospho-beta-D-ribosyl)imidazole-4-carboxamido]succinate = 5-amino-1-(5-phospho-beta-D-ribosyl)imidazole-4-carboxamide + fumarate [RHEA:23920]
  N(6)-(1,2-dicarboxyethyl)-AMP = fumarate + AMP [RHEA:16853]

Sub-pathway: N(1)-(5-phospho-D-ribosyl)glycinamide from 5-phospho-alpha-D-ribose 1-diphosphate
Step 1 of 2: amidophosphoribosyltransferase (EC 2.4.2.14). Genes: Pcal_1884 (A3MXD3)
  5-phospho-beta-D-ribosylamine + L-glutamate + diphosphate = 5-phospho-alpha-D-ribose 1-diphosphate + L-glutamine + H2O [RHEA:14905]

Not placed at a step:
Other members. Genes: Pcal_1894 (A3MXE3), Pcal_1899 (A3MXE8)
